Organism: Triticum dicoccoides
Source: MapMan bin assignment (PLAZA 5.0)

Genes assigned to this bin (7):
- LOC119307963 (eukaryotic translation initiation factor 5A-4)
- LOC119353927 (eukaryotic translation initiation factor 5A-2-like)
- LOC119363120 (eukaryotic translation initiation factor 5A-2-like)
- TRIDC2AG037250
- TRIDC2BG040570
- TRIDC5BG018030
- TRIDC6BG065290

MapMan bin: Protein biosynthesis > translation elongation > eEF5 poly-P/G elongation factor activity > poly-P/G elongation factor (eEF5/eIF5A)
Identifier: 17.5.3.1
Parent bin: Protein biosynthesis > translation elongation > eEF5 poly-P/G elongation factor activity
